One subsystem of AGORA2 Shigella sonnei FDAARGOS 128, a genome-scale metabolic model of Shigella sonnei FDAARGOS 128, version 2.01: 31 reactions and 28 genes.

1. 5-deoxyadenosine nuclosidase
   5-Deoxyadenosine + Water => 5-deoxyribose + Adenine  (cytosol)

2. acetylglutamate kinase, EC 2.7.2.8
   N-acetyl-L-glutamate(2-) + ATP => N-acetyl-L-gamma-glutamyl phosphate(3-) + ADP  (cytosol)
   Genes: Shigella_sonnei_FDAARGOS_128__.RAST.CDS.4299
   MetaNetX MNXR382

3. acetylornithine transaminase, EC 2.6.1.11
   N(2)-acetyl-L-ornithine + 2-Oxoglutarate <=> 2-acetamido-5-oxopentanoate + L-glutamate  (cytosol)
   Genes: Shigella_sonnei_FDAARGOS_128__.RAST.CDS.5027
   MetaNetX MNXR30610

4. glutamate 5-kinase, EC 2.7.2.11
   ATP + L-glutamate => ADP + L-Glutamate 5-phosphate  (cytosol)
   Genes: Shigella_sonnei_FDAARGOS_128__.RAST.CDS.3555
   MetaNetX MNXR32778

5. Glutamate-5-semialdehyde dehydrogenase, reversible, EC 1.2.1.41
   L-Glutamate 5-phosphate + proton + Nicotinamide adenine dinucleotide phosphate - reduced <=> L-Glutamate 5-semialdehyde + Nicotinamide adenine dinucleotide phosphate + hydrogenphosphate  (cytosol)
   Genes: Shigella_sonnei_FDAARGOS_128__.RAST.CDS.3554
   MetaNetX MNXR2454

6. Adenosylmethionine Decarboxylase, EC 4.1.1.50
   S-Adenosyl-L-methionine + proton => S-Adenosylmethioninamine + Carbon dioxide  (cytosol)
   Genes: Shigella_sonnei_FDAARGOS_128__.RAST.CDS.3725
   Rhea 15984; KEGG R00178; MetaNetX MNXR95455

7. allophanate hydrolase, EC 3.5.1.54
   Allophanate + Water + 3 proton => 2 Carbon dioxide + 2 Ammonium  (cytosol)
   Genes: Shigella_sonnei_FDAARGOS_128__.RAST.CDS.3165 and Shigella_sonnei_FDAARGOS_128__.RAST.CDS.3166
   MetaNetX MNXR81667

8. amidase, EC 3.5.1.4
   4-Guanidinobutanamide + Water => 4-Guanidinobutanoate + Ammonium  (cytosol)
   Genes: Shigella_sonnei_FDAARGOS_128__.RAST.CDS.3580
   MetaNetX MNXR81677

9. amidase, EC 3.5.1.4
   Water + 2-Phenylacetamide => Ammonium + phenylacetate  (cytosol)
   Genes: Shigella_sonnei_FDAARGOS_128__.RAST.CDS.3580
   MetaNetX MNXR81678

10. amidase, EC 3.5.1.4
   Acetamide + Water => Acetate + Ammonium  (cytosol)
   Genes: Shigella_sonnei_FDAARGOS_128__.RAST.CDS.3580
   MetaNetX MNXR81680

11. amidase, EC 3.5.1.4
   Acrylamide + Water => acrylate + Ammonium  (cytosol)
   Genes: Shigella_sonnei_FDAARGOS_128__.RAST.CDS.3580
   MetaNetX MNXR81681

12. arginine decarboxylase, EC 4.1.1.19
   L-arginine + proton => agmatinium(2+) + Carbon dioxide  (cytosol)
   Genes: Shigella_sonnei_FDAARGOS_128__.RAST.CDS.4132 or Shigella_sonnei_FDAARGOS_128__.RAST.CDS.373
   MetaNetX MNXR778

13. agmatinase, EC 3.5.3.11
   agmatinium(2+) + Water => Putrescine + Urea  (cytosol)
   Genes: Shigella_sonnei_FDAARGOS_128__.RAST.CDS.374
   MetaNetX MNXR558

14. Putrescine Transaminase, EC 2.6.1.29
   2-Oxoglutarate + Putrescine => 4-Aminobutanal + L-glutamate  (cytosol)
   Genes: Shigella_sonnei_FDAARGOS_128__.RAST.CDS.246
   MetaNetX MNXR32288

15. Arginine succinyltransferase, EC 2.3.1.109
   L-arginine + Succinyl-CoA => Coenzyme A + proton + N2-Succinyl-L-arginine  (cytosol)
   Genes: Shigella_sonnei_FDAARGOS_128__.RAST.CDS.2316
   MetaNetX MNXR879

16. Succinylarginine dihydrolase, EC 2.6.1.69
   2 Water + 2 proton + N2-Succinyl-L-arginine => Carbon dioxide + 2 Ammonium + N2-Succinyl-L-ornithine  (cytosol)
   Genes: Shigella_sonnei_FDAARGOS_128__.RAST.CDS.2313
   MetaNetX MNXR84149

17. Succinylornithine transaminase, EC 2.6.1.81
   2-Oxoglutarate + N2-Succinyl-L-ornithine => L-glutamate + N2-Succinyl-L-glutamate 5-semialdehyde  (cytosol)
   Genes: Shigella_sonnei_FDAARGOS_128__.RAST.CDS.2317
   MetaNetX MNXR32423

18. Succinylglutamic semialdehyde dehydrogenase, EC 1.2.1.71
   Water + Nicotinamide adenine dinucleotide + N2-Succinyl-L-glutamate 5-semialdehyde => 2 proton + Nicotinamide adenine dinucleotide - reduced + N2-Succinyl-L-glutamate  (cytosol)
   Genes: Shigella_sonnei_FDAARGOS_128__.RAST.CDS.2314 or Shigella_sonnei_FDAARGOS_128__.RAST.CDS.2315
   MetaNetX MNXR4831

19. Succinylglutamate desuccinylase, EC 3.5.1.96
   Water + N2-Succinyl-L-glutamate => L-glutamate + Succinate  (cytosol)
   Genes: Shigella_sonnei_FDAARGOS_128__.RAST.CDS.2312
   MetaNetX MNXR32394

20. Carbamate kinase
   ATP + Carbon dioxide + Ammonium => ADP + Carbamoyl phosphate + 2 proton  (cytosol)
   Genes: Shigella_sonnei_FDAARGOS_128__.RAST.CDS.3529 or Shigella_sonnei_FDAARGOS_128__.RAST.CDS.3333

21. L-Erythro-4-Hydroxyglutamate:2-Oxoglutarate Aminotransferase, EC 2.6.1.1
   2-Oxoglutarate + erythro-4-hydroxy-L-glutamate(1-) => 4-hydroxy-2-oxoglutarate(2-) + L-glutamate  (cytosol)
   Genes: Shigella_sonnei_FDAARGOS_128__.RAST.CDS.2862
   MetaNetX MNXR33771

22. 2-dehydro-3-deoxy-phosphogluconate aldolase, EC 4.1.2.14
   4-hydroxy-2-oxoglutarate(2-) <=> glyoxylate + Pyruvate  (cytosol)
   Genes: Shigella_sonnei_FDAARGOS_128__.RAST.CDS.2446 and Shigella_sonnei_FDAARGOS_128__.RAST.CDS.2446
   MetaNetX MNXR1487

23. gamma-glutamyl-gamma aminobutyric acid dehydrogenase, EC 1.2.1.-
   gamma-glutamyl-gamma-butyraldehyde + Water + Nicotinamide adenine dinucleotide phosphate <=> gamma-glutamyl-gamma aminobutyric acid + 2 proton + Nicotinamide adenine dinucleotide phosphate - reduced  (cytosol)
   Genes: Shigella_sonnei_FDAARGOS_128__.RAST.CDS.1749 or Shigella_sonnei_FDAARGOS_128__.RAST.CDS.1750
   MetaNetX MNXR2598

24. Gamma-glutamyl-gamma aminobutyric acid dehydrogenase, NAD, EC 1.2.1.-
   gamma-glutamyl-gamma-butyraldehyde + Water + Nicotinamide adenine dinucleotide <=> gamma-glutamyl-gamma aminobutyric acid + 2 proton + Nicotinamide adenine dinucleotide - reduced  (cytosol)
   Genes: Shigella_sonnei_FDAARGOS_128__.RAST.CDS.1749 or Shigella_sonnei_FDAARGOS_128__.RAST.CDS.1750
   MetaNetX MNXR85589

25. methylthioadenosine nucleosidase, EC 3.2.2.16
   5-Methylthioadenosine + Water => 5-Methylthio-D-ribose + Adenine  (cytosol)
   Genes: Shigella_sonnei_FDAARGOS_128__.RAST.CDS.3672 and Shigella_sonnei_FDAARGOS_128__.RAST.CDS.3672
   MetaNetX MNXR3638

26. L-ProlineNADP+ 5-oxidoreductase, EC 1.5.1.2
   Nicotinamide adenine dinucleotide phosphate + L-proline <=> 1-Pyrroline-5-carboxylate + 2 proton + Nicotinamide adenine dinucleotide phosphate - reduced  (cytosol)
   Genes: Shigella_sonnei_FDAARGOS_128__.RAST.CDS.3473
   MetaNetX MNXR7299

27. L-ProlineNAD+ 5-Oxidoreductase, EC 1.5.1.2, 1.5.99.8
   Nicotinamide adenine dinucleotide + L-proline => 1-Pyrroline-5-carboxylate + 2 proton + Nicotinamide adenine dinucleotide - reduced  (cytosol)
   Genes: Shigella_sonnei_FDAARGOS_128__.RAST.CDS.3473
   Rhea 14108; KEGG R01248; MetaNetX MNXR102303

28. Proline Dehydrogenase, EC 1.5.-.-, 1.5.99.8
   Flavin adenine dinucleotide oxidized + L-proline => 1-Pyrroline-5-carboxylate + Flavin adenine dinucleotide reduced + proton  (cytosol)
   Genes: Shigella_sonnei_FDAARGOS_128__.RAST.CDS.2739
   KEGG R10507; MetaNetX MNXR103187

29. Proline dehydrogenase (trans-4-Hydroxy-L-proline), EC 1.5.99.8
   trans-4-hydroxy-L-proline + Flavin adenine dinucleotide oxidized <=> L-1-Pyrroline-3-hydroxy-5-carboxylate + Flavin adenine dinucleotide reduced + proton  (cytosol)
   Genes: Shigella_sonnei_FDAARGOS_128__.RAST.CDS.2739
   MetaNetX MNXR85051

30. Glutathionylspermidine amidase, EC 3.5.1.78
   Glutathionylspermidine + Water => Reduced glutathione + Spermidine  (cytosol)
   Genes: Shigella_sonnei_FDAARGOS_128__.RAST.CDS.329
   MetaNetX MNXR2822

31. Glutathionylspermidine synthetase, EC 6.3.1.8
   ATP + Reduced glutathione + Spermidine => ADP + Glutathionylspermidine + proton + hydrogenphosphate  (cytosol)
   Genes: Shigella_sonnei_FDAARGOS_128__.RAST.CDS.329
   MetaNetX MNXR2823

Subsystem: Arginine and proline metabolism